UMP biosynthesis via salvage pathway in Phanerochaete carnosa HHB-10118-sp

Class: Pyrimidine metabolism. Proteins placed by automatic annotation (unreviewed entries).

Other members. Genes: PHACADRAFT_252504 (K5WG87)
